Pyrimidine synthesis in Bifidobacterium longum BG7
Subsystem of AGORA2 Bifidobacterium longum BG7, a genome-scale metabolic model of Bifidobacterium longum BG7, version 2.01. It holds 9 reactions and 17 genes.

reaction | equation | compartment | EC | gene rule | PMID
Carbamoyl-Phosphate Synthase (Glutamine-Hydrolysing) | 2 ATP + L-glutamine + Water + Bicarbonate -> 2 ADP + Carbamoyl phosphate + L-glutamate + 2 proton + hydrogenphosphate | cytosol | 6.3.5.5 | Bifidobacterium_longum_BG7__.RAST.CDS.1471 and Bifidobacterium_longum_BG7__.RAST.CDS.1472 | -
aspartate carbamoyltransferase | L-aspartate + Carbamoyl phosphate -> N-Carbamoyl-L-aspartate + proton + hydrogenphosphate | cytosol | 2.1.3.2 | Bifidobacterium_longum_BG7__.RAST.CDS.947 or Bifidobacterium_longum_BG7__.RAST.CDS.948 | -
Dihydroorotase | (S)-dihydroorotate + Water <-> N-Carbamoyl-L-aspartate + proton | cytosol | 3.5.2.3 | Bifidobacterium_longum_BG7__.RAST.CDS.949 | -
CTP Synthase (Glutamine) | ATP + L-glutamine + Water + UTP -> ADP + CTP + L-glutamate + 2 proton + hydrogenphosphate | cytosol | 6.3.4.2 | Bifidobacterium_longum_BG7__.RAST.CDS.871 | -
dihydoorotic acid dehydrogenase (quinone8) | (S)-dihydroorotate + Ubiquinone-8 -> Orotate + Ubiquinol-8 | cytosol | 1.3.5.2 | (Bifidobacterium_longum_BG7__.RAST.CDS.952 and Bifidobacterium_longum_BG7__.RAST.CDS.951) or (Bifidobacterium_longum_BG7__.RAST.CDS.493 or Bifidobacterium_longum_BG7__.RAST.CDS.1911) | -
Orotidine-5-phosphate pyrophosphate phosphoribosyltransferase | Orotate + 5-Phospho-alpha-D-ribose 1-diphosphate -> Orotidine 5-phosphate + Diphosphate | cytosol | 2.4.2.10 | Bifidobacterium_longum_BG7__.RAST.CDS.953 | -
Orotidine-5-Phosphate Decarboxylase | proton + Orotidine 5-phosphate -> Carbon dioxide + UMP | cytosol | 4.1.1.23 | Bifidobacterium_longum_BG7__.RAST.CDS.1470 or Bifidobacterium_longum_BG7__.RAST.CDS.950 | -
dihydroorotic acid (menaquinone-8) | (S)-dihydroorotate + Menaquinone 8 -> Menaquinol 8 + Orotate | cytosol | 1.3.5.2 | (Bifidobacterium_longum_BG7__.RAST.CDS.951 and Bifidobacterium_longum_BG7__.RAST.CDS.952) or (Bifidobacterium_longum_BG7__.RAST.CDS.1911 or Bifidobacterium_longum_BG7__.RAST.CDS.493) | -
yUMP synthetase | alpha-D-Ribose 5-phosphate + uracil <-> Water + Pseudouridine 5-phosphate | cytosol | 4.2.1.70 | (Bifidobacterium_longum_BG7__.RAST.CDS.1796 and Bifidobacterium_longum_BG7__.RAST.CDS.1786) or unknown genes and Bifidobacterium_longum_BG7__.RAST.CDS.1413 and Bifidobacterium_longum_BG7__.RAST.CDS.1026 and unknown gene) | -

Genes: Bifidobacterium_longum_BG7__.RAST.CDS.947, Bifidobacterium_longum_BG7__.RAST.CDS.948, Bifidobacterium_longum_BG7__.RAST.CDS.1471, Bifidobacterium_longum_BG7__.RAST.CDS.1472, Bifidobacterium_longum_BG7__.RAST.CDS.871, Bifidobacterium_longum_BG7__.RAST.CDS.952, Bifidobacterium_longum_BG7__.RAST.CDS.951, Bifidobacterium_longum_BG7__.RAST.CDS.493, Bifidobacterium_longum_BG7__.RAST.CDS.1911, Bifidobacterium_longum_BG7__.RAST.CDS.949, Bifidobacterium_longum_BG7__.RAST.CDS.1470, Bifidobacterium_longum_BG7__.RAST.CDS.950, Bifidobacterium_longum_BG7__.RAST.CDS.953, Bifidobacterium_longum_BG7__.RAST.CDS.1796, Bifidobacterium_longum_BG7__.RAST.CDS.1786, Bifidobacterium_longum_BG7__.RAST.CDS.1413, Bifidobacterium_longum_BG7__.RAST.CDS.1026